L-histidine biosynthesis in Kitasatospora atroaurantiaca

Class: Amino-acid biosynthesis. Proteins placed by automatic annotation (unreviewed entries).

Sub-pathway: L-histidine from 5-phospho-alpha-D-ribose 1-diphosphate
Step 1 of 9: ATP phosphoribosyltransferase (EC 2.4.2.17). Genes: hisG (FB465_6301, A0A561EZT8)
  1-(5-phospho-beta-D-ribosyl)-ATP + diphosphate = 5-phospho-alpha-D-ribose 1-diphosphate + ATP [RHEA:18473]
Step 2 of 9: phosphoribosyl-ATP diphosphatase (EC 3.6.1.31). Genes: hisE (FB465_6300, A0A561EZU3)
  1-(5-phospho-beta-D-ribosyl)-ATP + H2O = 1-(5-phospho-beta-D-ribosyl)-5'-AMP + diphosphate + H(+) [RHEA:22828]
Step 3 of 9: phosphoribosyl-AMP cyclohydrolase (EC 3.5.4.19); phosphoribosyl-ATP diphosphatase (EC 3.6.1.31). Genes: hisI (FB465_1520, A0A561ELP2)
  1-(5-phospho-beta-D-ribosyl)-5'-AMP + H2O = 1-(5-phospho-beta-D-ribosyl)-5-[(5-phospho-beta-D-ribosylamino)methylideneamino]imidazole-4-carboxamide [RHEA:20049]
  1-(5-phospho-beta-D-ribosyl)-ATP + H2O = 1-(5-phospho-beta-D-ribosyl)-5'-AMP + diphosphate + H(+) [RHEA:22828]
Step 4 of 9: 1-(5-phosphoribosyl)-5-[(5-phosphoribosylamino)methylideneamino]imidazole-4-carboxamide isomerase (EC 5.3.1.16); phosphoribosylanthranilate isomerase (EC 5.3.1.24). Genes: priA (FB465_1528, A0A561ELP7)
  1-(5-phospho-beta-D-ribosyl)-5-[(5-phospho-beta-D-ribosylamino)methylideneamino]imidazole-4-carboxamide = 5-[(5-phospho-1-deoxy-D-ribulos-1-ylimino)methylamino]-1-(5-phospho-beta-D-ribosyl)imidazole-4-carboxamide [RHEA:15469]
  N-(5-phospho-beta-D-ribosyl)anthranilate = 1-(2-carboxyphenylamino)-1-deoxy-D-ribulose 5-phosphate [RHEA:21540]
Step 5 of 9: imidazole glycerol-phosphate synthase (EC 4.3.2.10). Genes: hisF (FB465_1526, A0A561ELP5)
  5-[(5-phospho-1-deoxy-D-ribulos-1-ylimino)methylamino]-1-(5-phospho-beta-D-ribosyl)imidazole-4-carboxamide + L-glutamine = D-erythro-1-(imidazol-4-yl)glycerol 3-phosphate + 5-amino-1-(5-phospho-beta-D-ribosyl)imidazole-4-carboxamide + L-glutamate + H(+) [RHEA:24793]
Step 5 of 9: imidazole glycerol-phosphate synthase (EC 4.3.2.10); glutaminase (EC 3.5.1.2). Genes: hisH (FB465_1529, A0A561ELP8)
  5-[(5-phospho-1-deoxy-D-ribulos-1-ylimino)methylamino]-1-(5-phospho-beta-D-ribosyl)imidazole-4-carboxamide + L-glutamine = D-erythro-1-(imidazol-4-yl)glycerol 3-phosphate + 5-amino-1-(5-phospho-beta-D-ribosyl)imidazole-4-carboxamide + L-glutamate + H(+) [RHEA:24793]
  L-glutamine + H2O = L-glutamate + NH4(+) [RHEA:15889]
Step 6 of 9: imidazoleglycerol-phosphate dehydratase (EC 4.2.1.19). Genes: hisB (FB465_1531, A0A561ELQ1)
  D-erythro-1-(imidazol-4-yl)glycerol 3-phosphate = 3-(imidazol-4-yl)-2-oxopropyl phosphate + H2O [RHEA:11040]
Step 7 of 9: histidinol-phosphate transaminase (EC 2.6.1.9). Genes: hisC (FB465_1532, A0A561ELV4)
  L-histidinol phosphate + 2-oxoglutarate = 3-(imidazol-4-yl)-2-oxopropyl phosphate + L-glutamate [RHEA:23744]
Step 8 of 9: histidinol-phosphatase (EC 3.1.3.15); inositol-phosphate phosphatase (EC 3.1.3.25). Genes: FB465_4521 (A0A561EUW1)
  L-histidinol phosphate + H2O = L-histidinol + phosphate [RHEA:14465]
  a myo-inositol phosphate + H2O = myo-inositol + phosphate [RHEA:24056]
Step 9 of 9: histidinol dehydrogenase (EC 1.1.1.23). Genes: hisD (FB465_1533, A0A561ELS2)
  L-histidinol + 2 NAD(+) + H2O = L-histidine + 2 NADH + 3 H(+) [RHEA:20641]
